AGORA2 Peptoniphilus duerdenii ATCC BAA 1640: Urea cycle
Organism: Peptoniphilus duerdenii ATCC BAA 1640
3 reactions and 2 genes.
Reactions are grouped by the subsystem they have in other AGORA2 strains.

- L-Glutamate 5-semialdehyde -> 1-Pyrroline-5-carboxylate + H2O + H+ in the cytoplasm. L-Glutamate 5-Semialdehyde Dehydratase (Spontaneous), no gene assigned.
- Carbamoyl phosphate + Ornithine <-> L-citrulline + H+ + phosphate in the cytoplasm. ornithine carbamoyltransferase (EC 2.1.3.3), encoded by HMPREF9225_RS05310.
- H+ + Ornithine -> CO2 + Putrescine in the cytoplasm. Ornithine Decarboxylase (EC 4.1.1.17), encoded by HMPREF9225_RS04100.

Genes: HMPREF9225_RS05310, HMPREF9225_RS04100